One subsystem of EMBL GEMs Microbulbifer marinus CGMCC 1 10657, a genome-scale metabolic model of Microbulbifer marinus CGMCC 1 10657: 17 reactions and 14 genes.
The model file names no subsystems; reactions are grouped by the subsystem or pathway that their identifiers have in BiGG, VMH, KEGG or MetaCyc, so a group may be only a fragment of its pathway.

reaction | equation | compartment | EC | gene rule | PMID
3-deoxy -D-manno-octulosonic -acid 8-phosphate synthase | D-Arabinose 5-phosphate + H2O + Phosphoenolpyruvate -> 3-Deoxy-D-manno-octulosonate 8-phosphate + Phosphate | cytosol | 2.5.1.55 | WP_091388783.1 | -
3-deoxy-manno-octulosonate-8-phosphatase | H2O + 3-Deoxy-D-manno-octulosonate 8-phosphate -> 3-Deoxy-D-manno-2-octulosonate + Phosphate | cytosol | 3.1.3.45 | WP_091386252.1 | -
3-deoxy-manno-octulosonate cytidylyltransferase | CTP + 3-Deoxy-D-manno-2-octulosonate -> CMP-3-deoxy-D-manno-octulosonate + Diphosphate | cytosol | 2.7.7.38 | WP_091384605.1 | -
3-deoxy-D-manno-octulosonic acid transferase | CMP-3-deoxy-D-manno-octulosonate + 2,3,2'3'-Tetrakis(beta-hydroxymyristoyl)-D-glucosaminyl-1,6-beta-D-glucosamine 1,4'-bisphosphate -> CMP + H+ + KDO-lipid IV(A) | cytosol | 2.4.99.12 | WP_091387219.1 | -
3-deoxy-D-manno-octulosonic acid transferase | CMP-3-deoxy-D-manno-octulosonate + KDO-lipid IV(A) -> CMP + H+ + KDO(2)-lipid IV(A) | cytosol | 2.4.99.13 | WP_091387219.1 | -
Endotoxin Synthesis (lauroyl transferase) | Dodecanoyl-ACP (n-C12:0ACP) + KDO(2)-lipid IV(A) -> Acyl carrier protein + KDO(2)-lipid IV(A) with laurate | cytosol | 2.3.1.241 | WP_091389694.1 | -
UDP-N-acetylglucosamine acyltransferase | (R)-3-Hydroxytetradecanoyl-[acyl-carrier protein] + UDP-N-acetyl-D-glucosamine <-> Acyl carrier protein + UDP-3-O-(3-hydroxytetradecanoyl)-N-acetylglucosamine | cytosol | 2.3.1.129 | WP_091385720.1 or (WP_067080870.1 and WP_091385720.1) | -
UDP-3-O-acetylglucosamine deacetylase | H2O + UDP-3-O-(3-hydroxytetradecanoyl)-N-acetylglucosamine -> Acetate + UDP-3-O-(3-hydroxytetradecanoyl)-D-glucosamine | cytosol | 3.5.1.108 | WP_091386164.1 | -
UDP-3-O-(3-hydroxymyristoyl)glucosamine acyltransferase | (R)-3-Hydroxytetradecanoyl-[acyl-carrier protein] + UDP-3-O-(3-hydroxytetradecanoyl)-D-glucosamine -> Acyl carrier protein + H+ + UDP-2,3-bis(3-hydroxytetradecanoyl)glucosamine | cytosol | 2.3.1.191 | WP_091385724.1 | -
Lipid A disaccaride synthase | 2,3-Bis(3-hydroxytetradecanoyl)-beta-D-glucosaminyl 1-phosphate + UDP-2,3-bis(3-hydroxytetradecanoyl)glucosamine -> H+ + Lipid A Disaccharide + UDP | cytosol | 2.4.1.182 | WP_091385718.1 | -
Tetraacyldisaccharide 4'kinase | ATP + Lipid A Disaccharide -> ADP + H+ + 2,3,2'3'-Tetrakis(beta-hydroxymyristoyl)-D-glucosaminyl-1,6-beta-D-glucosamine 1,4'-bisphosphate | cytosol | 2.7.1.130 | WP_091384603.1 | -
UDP-sugar hydrolase | H2O + UDP-2,3-bis(3-hydroxytetradecanoyl)glucosamine -> 2 H+ + 2,3-Bis(3-hydroxytetradecanoyl)-beta-D-glucosaminyl 1-phosphate + UMP | cytosol | 3.6.1.54 | WP_091384288.1 | -
Endotoxin Synthesis (myristoyl transferase) | KDO(2)-lipid IV(A) with laurate + Myristoyl-ACP (n-C14:0ACP) -> Acyl carrier protein + KDO(2)-lipid (A) | cytosol | 2.3.1.243 | - | -
Lipid A transport via ABC system (periplasm) | ATP [cytosol] + H2O [cytosol] + KDO(2)-lipid (A) [cytosol] -> ADP [cytosol] + H+ [cytosol] + Phosphate [cytosol] + KDO(2)-lipid (A) [periplasm] | several | - | WP_091387363.1 | -
Phosphoethanolamine transferase (c-C16:1) | KDO(2)-lipid (A) + Phosphatidylethanolamine (dihexadec-9enoyl, n-C16:1) -> 1,2-Diacyl-sn-glycerol (dihexadec-9-enoyl, n-C16:1) + Phosphoethanolamine KDO(2)-lipid (A) | periplasm | - | WP_091386594.1 | -
Phosphoethanolamine lipid A transport via vector (periplasm to extracellular) | Phosphoethanolamine KDO(2)-lipid (A) [periplasm] -> Phosphoethanolamine KDO(2)-lipid (A) [extracellular space] | several | - | - | -
Phosphoethanolamine transferase (c-C16:1) | KDO(2)-lipid (A) + Phosphatidylethanolamine (dioctadec-11-enoyl, n-C18:1) -> 1,2-Diacyl-sn-glycerol (dioctadec-11-enoyl, n-C18:1) + Phosphoethanolamine KDO(2)-lipid (A) | periplasm | - | WP_091386594.1 | -

Genes: WP_091389694.1, WP_091384605.1, WP_091386252.1, WP_091388783.1, WP_091387363.1, WP_091385718.1, WP_091387219.1, WP_091386594.1, WP_091384603.1, WP_091385724.1, WP_091385720.1, WP_067080870.1, WP_091386164.1, WP_091384288.1

Subsystem: Lipopolysaccharide Biosynthesis / Recycling